Histidine biosynthesis in Cnuibacter physcomitrellae XAT

Genome GCF_002096055.1 (Actinomycetota); 11 of 11 orthologous groups present.

- PrsA, Phosphoribosylpyrophosphate synthetase (COG0462; EC 2.7.6.1): B5808_RS05995 (WP_085018957.1, 325 aa)
  D-ribose 5-phosphate + ATP = 5-phospho-alpha-D-ribose 1-diphosphate + AMP + H(+)
- HisG, ATP phosphoribosyltransferase (COG0040; EC 2.4.2.17): B5808_RS09290 (WP_085019529.1, 279 aa)
  1-(5-phospho-beta-D-ribosyl)-ATP + diphosphate = 5-phospho-alpha-D-ribose 1-diphosphate + ATP
- HisI2, Phosphoribosyl-ATP pyrophosphohydrolase (COG0140; EC 3.6.1.31): B5808_RS09295 (WP_085019530.1, 87 aa)
  1-(5-phospho-beta-D-ribosyl)-ATP + H2O = 1-(5-phospho-beta-D-ribosyl)-5'-AMP + diphosphate + H(+)
- HisI1, Phosphoribosyl-AMP cyclohydrolase (COG0139; EC 3.5.4.19): B5808_RS09280 (WP_085019527.1, 123 aa)
  1-(5-phospho-beta-D-ribosyl)-5'-AMP + H2O = 1-(5-phospho-beta-D-ribosyl)-5-[(5-phospho-beta-D-ribosylamino)methylideneamino]imidazole-4-carboxamide
- HisA, Phosphoribosylformimino-5-aminoimidazole carboxamide ribonucleotide (ProFAR) isomerase (COG0106; EC 5.3.1.16): B5808_RS06870 (WP_085019104.1, 248 aa)
  1-(5-phospho-beta-D-ribosyl)-5-[(5-phospho-beta-D-ribosylamino)methylideneamino]imidazole-4-carboxamide = 5-[(5-phospho-1-deoxy-D-ribulos-1-ylimino)methylamino]-1-(5-phospho-beta-D-ribosyl)imidazole-4-carboxamide
- HisF, Imidazole glycerol-phosphate, synthase subunit (COG0107; EC 4.3.2.10): B5808_RS09285 (WP_085019528.1, 253 aa)
  5-[(5-phospho-1-deoxy-D-ribulos-1-ylimino)methylamino]-1-(5-phospho-beta-D-ribosyl)imidazole-4-carboxamide + L-glutamine = D-erythro-1-(imidazol-4-yl)glycerol 3-phosphate + 5-amino-1-(5-phospho-beta-D-ribosyl)imidazole-4-carboxamide + L-glutamate + H(+)
- HisH, Imidazole glycerol-phosphate synthase, glutamine amidotransferase subunit (COG0118; EC 4.3.2.10): B5808_RS06865 (WP_085019103.1, 212 aa)
  5-[(5-phospho-1-deoxy-D-ribulos-1-ylimino)methylamino]-1-(5-phospho-beta-D-ribosyl)imidazole-4-carboxamide + L-glutamine = D-erythro-1-(imidazol-4-yl)glycerol 3-phosphate + 5-amino-1-(5-phospho-beta-D-ribosyl)imidazole-4-carboxamide + L-glutamate + H(+)
- HisB2, Imidazole glycerol-phosphate dehydratase (COG0131; EC 4.2.1.19): B5808_RS06860 (WP_085019102.1, 202 aa)
  D-erythro-1-(imidazol-4-yl)glycerol 3-phosphate = 3-(imidazol-4-yl)-2-oxopropyl phosphate + H2O
- HisB1/GmhB, Histidinol phosphatase, HAD superfamily (COG0241; EC 3.1.3.15): B5808_RS14860 (WP_085020489.1, 188 aa)
  L-histidinol phosphate + H2O = L-histidinol + phosphate
- HIS2, Histidinol phosphatase, PHP family (COG1387; EC 3.1.3.15): B5808_RS03885 (WP_157127401.1, 340 aa)
  L-histidinol phosphate + H2O = L-histidinol + phosphate
- HisD, Histidinol dehydrogenase (COG0141; EC 1.1.1.23): B5808_RS08000 (WP_085019293.1, 436 aa)
  L-histidinol + 2 NAD(+) + H2O = L-histidine + 2 NADH + 3 H(+)
